Tricarboxylic acid cycle in Paragemmobacter straminiformis

Class: Carbohydrate metabolism. Proteins placed by automatic annotation (unreviewed entries).

Sub-pathway: isocitrate from oxaloacetate
Step 1 of 2: citrate synthase (unknown stereospecificity) (EC 2.3.3.16); citrate (Si)-synthase (EC 2.3.3.1). Genes: H7F16_09340 (A0A842I7V1)
  oxaloacetate + acetyl-CoA + H2O = citrate + CoA + H(+) [RHEA:16845]
Step 2 of 2: aconitate hydratase (EC 4.2.1.3); 2-methylisocitrate dehydratase (EC 4.2.1.99). Genes: acnA (H7F16_10255, A0A842I8C3)
  citrate = D-threo-isocitrate [RHEA:10336]
  (2S,3R)-3-hydroxybutane-1,2,3-tricarboxylate = 2-methyl-cis-aconitate + H2O [RHEA:17941]

Sub-pathway: succinate from succinyl-CoA (ligase route)
Step 1 of 1: succinate--CoA ligase (ADP-forming) (EC 6.2.1.5); succinate--CoA ligase (GDP-forming) (EC 6.2.1.4). Genes: sucD (H7F16_12240, A0A842I9I6), sucD (H7F16_16280, A0A842IBL5)
  succinate + ATP + CoA = succinyl-CoA + ADP + phosphate [RHEA:17661]
  GTP + succinate + CoA = succinyl-CoA + GDP + phosphate [RHEA:22120]
Step 1 of 1: succinate--CoA ligase (ADP-forming) (EC 6.2.1.5); succinate--CoA ligase (GDP-forming) (EC 6.2.1.4); malate--CoA ligase (EC 6.2.1.9). Genes: sucC (H7F16_12245, A0A842I8W7), sucC (H7F16_16290, A0A842ICN4)
  succinate + ATP + CoA = succinyl-CoA + ADP + phosphate [RHEA:17661]
  GTP + succinate + CoA = succinyl-CoA + GDP + phosphate [RHEA:22120]
  (S)-malate + ATP + CoA = (S)-malyl-CoA + ADP + phosphate [RHEA:26193]

Sub-pathway: fumarate from succinate (eukaryal route)
Step 1 of 1: succinate dehydrogenase (EC 1.3.5.1). Genes: H7F16_02110 (A0A842I1M7), H7F16_02095 (A0A842I3P3)
  a quinone + succinate = fumarate + a quinol [RHEA:40523]

Sub-pathway: (S)-malate from fumarate
Step 1 of 1: fumarate hydratase (EC 4.2.1.2). Genes: fumC (H7F16_17245, A0A842IEV3)
  (S)-malate = fumarate + H2O [RHEA:12460]
